A KEGG organism pathway
Organism: Alkalimarinus sediminis (Prokaryotes > Bacteria > other Gammaproteobacteria > Alkalimarinus)
Derived from the reference map by orthology, which does not show that the pathway is active here.

Interactions and regulation (reference wiring, genes placed by orthology)
NNL22_04735 [iscS] activates NNL22_13885 [TST].
NNL22_04735 [iscS] activates tusA/NNL22_04370 [tusA].
tusA/NNL22_04370 [tusA] activates tusD.
tusD activates NNL22_05810 [tusE].
NNL22_05810 [tusE] activates mnmA by binding.
NNL22_17135 [moaD] binds NNL22_14005 [moeB].
NNL22_17135 [moaD] activates moaE.
NNL22_04735 [iscS] activates NNL22_14005 [moeB].
NNL22_04735 [iscS] activates thiI.

Genes
NNL22_04735: IscS subfamily cysteine desulfurase [K04487; EC 2.8.1.7]
NNL22_13885: rhodanese-like domain-containing protein [K01011; EC 2.8.1.1, 2.8.1.2]
NNL22_04370: sulfurtransferase TusA family protein [K04085; EC 2.8.1.-]
tusA (NNL22_07495): sulfurtransferase TusA [K04085; EC 2.8.1.-]
tusD (NNL22_05820): sulfurtransferase complex subunit TusD [K07235; EC 2.8.1.-]
NNL22_05810: TusE/DsrC/DsvC family sulfur relay protein [K11179; EC 2.8.1.-]
mnmA (NNL22_05935): tRNA 2-thiouridine(34) synthase MnmA [K00566; EC 2.8.1.13]
moaE (NNL22_17140): molybdopterin synthase catalytic subunit MoaE [K03635; EC 2.8.1.12]
moaA (NNL22_12405): GTP 3',8-cyclase MoaA [K03639; EC 4.1.99.22]
NNL22_17135: MoaD/ThiS family protein [K03636]
NNL22_14005: molybdopterin-synthase adenylyltransferase MoeB [K21029; EC 2.7.7.80]
moaC (NNL22_12410): cyclic pyranopterin monophosphate synthase MoaC [K03637; EC 4.6.1.17]
moaB (NNL22_17125): molybdenum cofactor biosynthesis protein B [K03638; EC 2.7.7.75]
thiI (NNL22_15855): tRNA 4-thiouridine(8) synthase ThiI [K03151; EC 2.8.1.4]
thiS (NNL22_15410): sulfur carrier protein ThiS [K03154]

Name of this pathway: Sulfur relay system - Alkalimarinus sediminis
KEGG pathway asem04122
Class: Genetic Information Processing > Folding, sorting and degradation
